# Glyoxylate and dicarboxylate metabolism - Morococcus cerebrosus
KEGG pathway mcer00630
Organism: Morococcus cerebrosus (Prokaryotes > Bacteria > Betaproteobacteria > Morococcus)
Projected from a reference pathway through KEGG orthologs, so not all of it need apply to this organism.
Class: Metabolism > Carbohydrate metabolism

Glyoxylate cycle (module M00012, partly present)
1. Acetyl-CoA + Oxaloacetate <=> Citrate. Citrate + CoA <=> Acetyl-CoA + H2O + Oxaloacetate (R00351, EC 2.3.3.1). Catalysed by citrate synthase: gltA (MON37_07180).
2. Citrate <=> cis-Aconitate. Citrate <=> cis-Aconitate + H2O (R01325, EC 4.2.1.3). Catalysed by aconitate hydratase 2 / 2-methylisocitrate dehydratase: acnB (MON37_02880).
3. cis-Aconitate <=> Isocitrate. Isocitrate <=> cis-Aconitate + H2O (R01900, EC 4.2.1.3). Catalysed by aconitate hydratase 2 / 2-methylisocitrate dehydratase: acnB.
4. Isocitrate => Glyoxylate. Reaction R00479. No gene is listed for this step.
5. Acetyl-CoA + Glyoxylate => (S)-Malate. Reaction R00472 or R00473 then R10612. No gene is listed for this step.
6. (S)-Malate <=> Oxaloacetate. (S)-Malate + NAD+ <=> Oxaloacetate + NADH + H+ (R00342, EC 1.1.1.37). Catalysed by malate dehydrogenase: MON37_04035.

Further reactions
2-Phosphoglycolate => Glycolate. 2-Phosphoglycolate + H2O <=> Glycolate + Orthophosphate (R01334, EC 3.1.3.18). Catalysed by phosphoglycolate phosphatase: MON37_00715, MON37_02500.
Hydrogen peroxide => Oxygen. 2 Hydrogen peroxide <=> Oxygen + 2 H2O (R00009, EC 1.11.1.6). Catalysed by catalase: katA (MON37_02040).
Glycine => L-Serine. 5,10-Methylenetetrahydrofolate + Glycine + H2O <=> Tetrahydrofolate + L-Serine (R00945, EC 2.1.2.1). Catalysed by glycine hydroxymethyltransferase: MON37_04370.
Hydroxypyruvate => D-Glycerate. D-Glycerate + NAD+ <=> Hydroxypyruvate + NADH + H+ (R01388, EC 1.1.1.29). Catalysed by glycerate dehydrogenase: MON37_11455.
Glycine => Ammonia. Glycine + Tetrahydrofolate + NAD+ <=> 5,10-Methylenetetrahydrofolate + Ammonia + CO2 + NADH + H+ (R01221, EC 1.4.1.27). Catalysed by glycine cleavage system P protein (glycine dehydrogenase): gcvP (MON37_08290); dihydrolipoyl dehydrogenase: MON37_02470, lpdA (MON37_05150), lpdA (MON37_07160); glycine cleavage system T protein (aminomethyltransferase): gcvT (MON37_08310); glycine cleavage system H protein: gcvH (MON37_08300).
Glycolaldehyde <=> Glycolate. Glycolaldehyde + NAD+ + H2O <=> Glycolate + NADH + H+ (R01333, EC 1.2.1.21). Catalysed by lactaldehyde dehydrogenase / glycolaldehyde dehydrogenase: aldA (MON37_10895).
Glycolate <=> Glyoxylate. Glycolate + NAD+ <=> Glyoxylate + NADH + H+ (R00717, EC 1.1.1.29). Catalysed by glycerate dehydrogenase: MON37_11455.
L-Glutamate => L-Glutamine. ATP + L-Glutamate + Ammonia <=> ADP + Orthophosphate + L-Glutamine (R00253, EC 6.3.1.2). Catalysed by glutamine synthetase: glnA (MON37_02340).
4-Hydroxy-2-oxoglutarate <=> Pyruvate + Glyoxylate (R00470, EC 4.1.3.42). Catalysed by 2-dehydro-3-deoxyphosphogluconate aldolase / (4S)-4-hydroxy-2-oxoglutarate aldolase: MON37_02290.

Compounds on the reference map, across all species
Oxygen; CO2; Ammonia; Pyruvate; Acetyl-CoA; L-Glutamate; 2-Oxoglutarate; Hydrogen peroxide; Acetate; Oxaloacetate; Glycine; Succinate; Glyoxylate; Formate; L-Glutamine; L-Serine; Succinyl-CoA; Propanoyl-CoA; Glycerone phosphate; Butanoyl-CoA; (S)-Malate; Citrate; Glycolate; Hydroxypyruvate; 3-Phospho-D-glycerate; Oxalate; D-Glycerate; Glycolaldehyde; Isocitrate; Oxalyl-CoA; Acetoacetyl-CoA; cis-Aconitate; meso-Tartaric acid; 2-Phospho-D-glycerate; (S)-Methylmalonyl-CoA; Formyl-CoA; Crotonoyl-CoA; Pentanoyl-CoA; (R,R)-Tartaric acid; Dihydroxyfumarate; 2-Phosphoglycolate; 4-Hydroxy-2-oxoglutarate; 2-Hydroxy-3-oxopropanoate; D-Ribulose 1,5-bisphosphate; (R)-Methylmalonyl-CoA; Ethylene glycol; Mesaconate; 3-Ethylmalate; 3-Oxalomalate; 3-Propylmalate; Formyl phosphate; 2-Hydroxy-3-oxoadipate; 2-Hydroxy-3-oxosuccinate; trans-2,3-Epoxysuccinate; (R)-3-Hydroxybutanoyl-CoA; L-threo-3-Methylaspartate; L-Malyl-CoA; L-erythro-3-Methylmalyl-CoA; 2-Methylfumaryl-CoA; N-Formylderivatives; (2S)-Ethylmalonyl-CoA; (2S)-Methylsuccinyl-CoA; (2R)-Ethylmalonyl-CoA; D-Ribulose 1-phosphate

Modules complete in this genome
Glycine cleavage system (M00621)

Related pathways
Glycolysis / Gluconeogenesis; Citrate cycle (TCA cycle); Pentose phosphate pathway; Fatty acid degradation; Purine metabolism; Alanine, aspartate and glutamate metabolism; Glycine, serine and threonine metabolism; Pyruvate metabolism; Vitamin B6 metabolism; Nitrogen metabolism
